Folate Metabolism in Moritella viscosa
Subsystem of EMBL GEMs Moritella viscosa, a genome-scale metabolic model of Moritella viscosa. It holds 14 reactions and 14 genes.
The model file names no subsystems; reactions are grouped by the subsystem or pathway that their identifiers have in BiGG, VMH, KEGG or MetaCyc, so a group may be only a fragment of its pathway.

- 2-Amino-4-hydroxy-6-(erythro-1,2,3-trihydroxypropyl)dihydropteridine triphosphate + 3 H2O => Dihydroneopterin + 2 H+ + 3 Phosphate in the cytosol. Alkaline phosphatase  Dihydroneopterin (EC 3.1.3.1), encoded by BT797_RS07285 [WP_045110161_1].
- NADPH + Folate => 7,8-Dihydrofolate + NADP+ in the cytosol. Folate reductase (EC 1.5.1.3), encoded by WP_045110750.1.
- Glycolaldehyde + H2O + NAD+ => Glycolate + 2 H+ + NADH in the cytosol. Glycolaldehyde dehydrogenase (EC 1.2.1.21), no gene assigned.
- ATP + 2 Amino 4 hydroxy 6 hydroxymethyl 7 8 dihydropteridine => AMP + H+ + 2 Amino 4 hydroxy 6 hydroxymethyl 7 8 dihydropteridine diphosphate in the cytosol. 2-amino-4-hydroxy-6-hydroxymethyldihydropteridine diphosphokinase, encoded by folK [WP_045108949_1].
- 4-Aminobenzoate + 2 Amino 4 hydroxy 6 hydroxymethyl 7 8 dihydropteridine diphosphate => Dihydropteroate + Diphosphate in the cytosol. Dihydropteroate synthase (EC 2.5.1.15), encoded by WP_045111678.1.
- 5-Formyltetrahydrofolate + H+ => H2O + 5,10-Methenyltetrahydrofolate in the cytosol. Aminomethyltransferase (EC 2.1.2.10), encoded by BT797_RS02820 [WP_045109259_1].
- H2O + 5,10-Methenyltetrahydrofolate <=> 10-Formyltetrahydrofolate + H+ in the cytosol. Methenyltetrahydrofolate cyclohydrolase (EC 3.5.4.9), encoded by folD [WP_045111098_1].
- 10-Formyltetrahydrofolate + H2O => Formate + H+ + 5,6,7,8-Tetrahydrofolate in the cytosol. Formyltetrahydrofolate deformylase (EC 3.5.1.10), encoded by WP_045111509.1.
- Glycine + NAD+ + 5,6,7,8-Tetrahydrofolate => CO2 + 5,10-Methylenetetrahydrofolate + NADH + Ammonium in the cytosol. Glycine Cleavage System (EC 2.1.2.10), encoded by WP_045109268.1 and WP_045109269.1 and WP_045109270.1 and lpdA [WP_045112097_1].
- 5,10-Methylenetetrahydrofolate + NADP+ <=> 5,10-Methenyltetrahydrofolate + NADPH in the cytosol. Methylenetetrahydrofolate dehydrogenase (NADP) (EC 1.5.1.5), encoded by folD [WP_045111098_1].
- H2O + 5,10-Methenyltetrahydrofolate => 5-Formyltetrahydrofolate + H+ in the cytosol. Tetrahydrofolate aminomethyltransferase (EC 2.1.2.10), encoded by WP_045111731.1.
- 2 H+ + 5,10-Methylenetetrahydrofolate + NADH => 5-Methyltetrahydrofolate + NAD+ in the cytosol. 5,10-methylenetetrahydrofolate reductase (NADH) (EC 1.5.1.20), encoded by metF [WP_045112226_1].
- H+ + 5,10-Methylenetetrahydrofolate + NADH => 5-Methyltetrahydrofolate + NAD+ in the cytosol. 5,10-methylenetetrahydrofolate reductase (NADH) (EC 1.5.1.20), encoded by metF [WP_045112226_1].
- 2 H+ + 5,10-Methylenetetrahydrofolate + NADPH => 5-Methyltetrahydrofolate + NADP+ in the cytosol. 5 10 methylenetetrahydrofolatereductase  NADPH (EC 1.5.1.20), encoded by BT797_RS01900 [WP_045109094_1].